Organism: Zea mays Il14H
Source: MaizeGDB_E2P2_Il14H E2P2 pathway table (computationally predicted pathway/genome database)

Steps:
1. L-tryptophan + dioxygen => N-Formyl-L-kynurenine (EC 1.13.11.11, 1.13.11.52)
   no enzyme is linked to this step in the database
2. N-Formyl-L-kynurenine + H2O => L-kynurenine + formate + H+ (EC 3.5.1.9)
   enzyme: arylformamidase, encoded by Zm00028ab212410, Zm00028ab241180, Zm00028ab315090
3. L-kynurenine + dioxygen + NADPH + H+ => 3-hydroxy-L-kynurenine + H2O + NADP+ (EC 1.14.13.9)
   no enzyme is linked to this step in the database
4. 3-hydroxy-L-kynurenine + H2O => H+ + 3-hydroxyanthranilate + L-alanine (EC 3.7.1.3)
   no enzyme is linked to this step in the database
5. 3-hydroxyanthranilate + dioxygen => H+ + 2-amino-3-carboxymuconate-6-semialdehyde (EC 1.13.11.6)
   no enzyme is linked to this step in the database

Genes (3): Zm00028ab212410, Zm00028ab241180, Zm00028ab315090

Pathway name: L-tryptophan degradation to 2-amino-3-carboxymuconate semialdehyde

Identifier: PWY-5651
Pathway class: L-tryptophan Degradation
Linked pathways: 2-amino-3-carboxymuconate-6-semialdehyde -> NAD biosynthesis from 2-amino-3-carboxymuconate semialdehyde
Evidence in the reference record: computational

Summary (from the reference record of this pathway):
This upstream portion of tryptophan degradation is found in many eukaryotes (iincluding all metazoa) and some prokaryotes. The compound aminocarboxymuconate semialdehyde, at which this pathway ends, is a branching point: it can be processed via 2-oxoadipate to be completely degraded to acetyl-CoA and ammonia, it can be channeled to form quinolinate, a precursor for NAD, or, as is the case in certain bacteria, it can be degraded via 2-ketopentenoate.

In mammals this pathway occurs in the cytoplasm.
